Organism: Kazachstania africana CBS 2517. Proteins placed by automatic annotation (unreviewed entries).

Member: phosphatidylethanolamine N-methyltransferase (EC 2.1.1.17). Genes: KAFR0I01250 (KAFR_0I01250, H2AZV6)
  a 1,2-diacyl-sn-glycero-3-phosphoethanolamine + S-adenosyl-L-methionine = a 1,2-diacyl-sn-glycero-3-phospho-N-methylethanolamine + S-adenosyl-L-homocysteine + H(+) [RHEA:11164]
Member: phosphatidyl-N-methylethanolamine N-methyltransferase (EC 2.1.1.71). Genes: KAFR0K02560 (KAFR_0K02560, H2B1W2)
  a 1,2-diacyl-sn-glycero-3-phospho-N,N-dimethylethanolamine + S-adenosyl-L-methionine = a 1,2-diacyl-sn-glycero-3-phosphocholine + S-adenosyl-L-homocysteine + H(+) [RHEA:32739]
  a 1,2-diacyl-sn-glycero-3-phospho-N-methylethanolamine + S-adenosyl-L-methionine = a 1,2-diacyl-sn-glycero-3-phospho-N,N-dimethylethanolamine + S-adenosyl-L-homocysteine + H(+) [RHEA:32735]

Pathway: phosphatidylcholine biosynthesis (phospholipid metabolism) in Kazachstania africana CBS 2517.
